Gut microbiome atlas model msp_0492: D-Arginine and D-ornithine metabolism
Organism: unclassified Clostridiales 6 (metagenomic species pangenome msp_0492)
3 reactions.
The model file names no subsystems; reactions are grouped by the subsystem or pathway that their identifiers have in BiGG, VMH, KEGG or MetaCyc, so a group may be only a fragment of its pathway.

reaction | equation | compartment | EC | gene rule | PMID
rxn02931: D-threo-2,4-diaminopentanoate:NADP+ oxidoreductase(phosphorylating) | H2O + NADP + 2,4-Diaminopentanoate <=> NADPH + NH3 + H+ + 2-Amino-4-oxopentanoate | cytosol | 1.2.1.12, 1.4.1.12 | - | -
rxn06168: D-Ornithine:2-oxoglutarate aminotransferase | D-Ornithine + 2-Oxo acid <=> H+ + 2-Oxo-5-aminovalerate + D-Amino acid | cytosol | 2.6.1.21 | - | -
rxn06281: D-Arginine:2-oxoglutarate aminotransferase | D-Arginine + 2-Oxo acid <=> H+ + 2-Oxo-5-guanidinopentanoate + D-Amino acid | cytosol | 2.6.1.21 | - | -